MapMan bin: Solute transport > carrier-mediated transport > MFS superfamily > organic phosphate/glycerol-3-phosphate permease (G3P)
Species: Vaccinium macrocarpon
Database: MapMan bin assignment (PLAZA 5.0)
Identifier: 24.2.2.8
Parent bin: Solute transport > carrier-mediated transport > MFS superfamily

Genes assigned to this bin (3):
- vmacro00042
- vmacro21887
- vmacro09905
